(R)-mevalonate degradation in Pseudogracilibacillus auburnensis

Class: Metabolic intermediate metabolism. Proteins placed by automatic annotation (unreviewed entries).

Sub-pathway: (S)-3-hydroxy-3-methylglutaryl-CoA from (R)-mevalonate
Step 1 of 1: hydroxymethylglutaryl-CoA reductase (EC 1.1.1.88). Genes: DFR56_110174 (A0A2V3VUQ7), DFR56_10483 (A0A2V3W0U1)
  (R)-mevalonate + 2 NAD(+) + CoA = (3S)-3-hydroxy-3-methylglutaryl-CoA + 2 NADH + 2 H(+) [RHEA:14833]
